Organism: Rattus norvegicus (translated from human by orthology)
Modification: phosphorylation
Evidence: text mining, prediction, high-throughput screens or automatic expansion of pathway diagrams; not curated as such by hand; the effect may be indirect

Proteins and sites reported downstream:
- Cdk2: Thr160 [REACH; PMID 26398439]
- Rb1: Ser787 [REACH; PMID 26398439]

Upstream protein: Ada